# ABC transporters - Argentina anserina (silverweed cinquefoil)
KEGG pathway aans02010
Organism: Argentina anserina (silverweed cinquefoil) (Eukaryotes > Plants > Eudicots > Rose family)
Genes are placed on KEGG's reference pathway by orthology. The organism may not use every step.
Only part of this genome's gene assignments is listed here.
Class: Environmental Information Processing > Membrane transport

## Genes
  126801225: ATP-binding cassette, subfamily A (ABC1), member 3 [K05643]
  126804112: ATP-binding cassette, subfamily B (MDR/TAP), member 10 [K05657]
  126783540: ABC transporter B family member 13 [K05658; EC 7.6.2.2]
  126796878: ABC transporter B family member 9-like [K05658; EC 7.6.2.2]
  126797428: ABC transporter B family member 15-like [K05658; EC 7.6.2.2]
  126797506: ABC transporter B family member 15-like [K05658; EC 7.6.2.2]
  126798537: ABC transporter B family member 19 [K05658; EC 7.6.2.2]
  126800507: ABC transporter B family member 19-like [K05658; EC 7.6.2.2]
  126789577: ATP-binding cassette, subfamily B (MDR/TAP), member 7 [K05662]
  126793254: LOW QUALITY PROTEIN: ABC transporter C family member 10-like [K05666]
  126798484: ATP-binding cassette, subfamily C (CFTR/MRP), member 10 [K05674]
  126787728: ABC transporter G family member 10 [K05681]
  126790733: ABC transporter G family member 5 [K05681]
  126798268: ABC transporter G family member 20-like [K05681]
  126802013: ABC transporter G family member 6-like [K05681]
  126785036: pleiotropic drug resistance protein 1-like [K08711]
  126788938: ABC transporter G family member 31 isoform X1 [K08711]
  126792952: pleiotropic drug resistance protein 3-like [K08711]
  126799750: pleiotropic drug resistance protein 3-like [K08711]
  126799751: ATP-binding cassette, subfamily D (ALD), peroxisomal ABC transporter [K25819; EC 7.6.2.4]
